Nitrate reduction (assimilation) in Trametes cinnabarina

Class: Nitrogen metabolism. Proteins placed by automatic annotation (unreviewed entries).

Other members. Genes: BN946_scf184803.g22 (A0A060SC41)
